Organism: Drosophila ananassae. Proteins placed by automatic annotation (unreviewed entries).

Sub-pathway: dUMP from dCTP (dUTP route)
Step 2 of 2: dUTP diphosphatase (EC 3.6.1.23). Genes: Dana\GF15633 (GF15633, B3MND7)
  dUTP + H2O = dUMP + diphosphate + H(+) [RHEA:10248]

Pathway: dUMP biosynthesis (pyrimidine metabolism) in Drosophila ananassae.
